# Solute transport > primary active transport > ABC superfamily > ABC1 family > subfamily ABCD transporter

Organism: Miscanthus sinensis
Source: MapMan bin assignment (PLAZA 5.0)

Genes assigned to this bin (6):
Misin06G388100, Misin05G021100, Misin06G023300, Misin05G383400, MisinT077900, Misin17G008200

Identifier: 24.1.3.1.3
Parent bin: Solute transport > primary active transport > ABC superfamily > ABC1 family
